Carbon fixation pathways in prokaryotes - Bradyrhizobium sediminis
KEGG pathway bsei00720
Organism: Bradyrhizobium sediminis (Prokaryotes > Bacteria > Alphaproteobacteria > Bradyrhizobium)
Projected from a reference pathway through KEGG orthologs, so not all of it need apply to this organism.
Only part of this genome's gene assignments is listed here.
Class: Metabolism > Energy metabolism

Reductive citrate cycle (Arnon-Buchanan cycle) (module M00173, partly present):
(1) Acetyl-CoA => Pyruvate. 2 Reduced ferredoxin + Acetyl-CoA + CO2 + 2 H+ <=> 2 Oxidized ferredoxin + Pyruvate + CoA (R01196, EC 1.2.7.11). Catalysed by 2-oxoglutarate/2-oxoacid ferredoxin oxidoreductase subunit alpha: KMZ68_06505; 2-oxoglutarate/2-oxoacid ferredoxin oxidoreductase subunit beta: KMZ68_06500.
(2) Pyruvate => Phosphoenolpyruvate. ATP + Pyruvate + H2O <=> AMP + Phosphoenolpyruvate + Orthophosphate (R00199, EC 2.7.9.2). Catalysed by pyruvate, water dikinase: ppsA (KMZ68_08515). Alternatively: ATP + Pyruvate + Orthophosphate <=> AMP + Phosphoenolpyruvate + Diphosphate (R00206, EC 2.7.9.1). Catalysed by pyruvate, orthophosphate dikinase: ppdK (KMZ68_07840), KMZ68_13045.
(3) Phosphoenolpyruvate => Oxaloacetate. Orthophosphate + Oxaloacetate <=> H2O + Phosphoenolpyruvate + CO2 (R00345, EC 4.1.1.31). Catalysed by phosphoenolpyruvate carboxylase: ppc (KMZ68_09550).
(4) Oxaloacetate => (S)-Malate. (S)-Malate + NAD+ <=> Oxaloacetate + NADH + H+ (R00342, EC 1.1.1.37). Catalysed by malate dehydrogenase: mdh (KMZ68_01875).
(5) (S)-Malate <=> Fumarate. (S)-Malate <=> Fumarate + H2O (R01082, EC 4.2.1.2). Catalysed by fumarate hydratase, class I: KMZ68_18160; fumarate hydratase, class II: fumC (KMZ68_20690).
(6) Fumarate <=> Succinate. Quinone + Succinate <=> Hydroquinone + Fumarate (R02164, EC 1.3.5.1). Catalysed by succinate dehydrogenase flavoprotein subunit: KMZ68_01555; succinate dehydrogenase iron-sulfur subunit: KMZ68_01550; succinate dehydrogenase cytochrome b subunit: sdhC (KMZ68_01565); succinate dehydrogenase membrane anchor subunit: sdhD (KMZ68_01560).
(7) Succinate => Succinyl-CoA. ATP + Succinate + CoA <=> ADP + Orthophosphate + Succinyl-CoA (R00405, EC 6.2.1.5). Catalysed by succinyl-CoA synthetase alpha subunit: sucD (KMZ68_01890); succinyl-CoA synthetase beta subunit: sucC (KMZ68_01880).
(8) Succinyl-CoA => 2-Oxoglutarate. 2 Reduced ferredoxin + Succinyl-CoA + CO2 + 2 H+ <=> 2 Oxidized ferredoxin + 2-Oxoglutarate + CoA (R01197, EC 1.2.7.11, 1.2.7.3). Catalysed by 2-oxoglutarate/2-oxoacid ferredoxin oxidoreductase subunit alpha: KMZ68_06505; 2-oxoglutarate/2-oxoacid ferredoxin oxidoreductase subunit beta: KMZ68_06500.
(9) 2-Oxoglutarate => Isocitrate. Isocitrate + NADP+ <=> 2-Oxoglutarate + CO2 + NADPH + H+ (R00267, EC 1.1.1.42). Catalysed by isocitrate dehydrogenase: KMZ68_17930.
(10) Isocitrate => cis-Aconitate. Isocitrate <=> cis-Aconitate + H2O (R01900, EC 4.2.1.3). Catalysed by aconitate hydratase: acnA (KMZ68_01825).
(11) cis-Aconitate => Citrate. Citrate <=> cis-Aconitate + H2O (R01325, EC 4.2.1.3). Catalysed by aconitate hydratase: acnA.
(12) Citrate => (3S)-Citryl-CoA. Reaction R01322.
(13) (3S)-Citryl-CoA => Oxaloacetate + Acetyl-CoA. Reaction R00354.

Further reactions:
Acetyl-CoA => Malonyl-CoA. ATP + Acetyl-CoA + HCO3- <=> ADP + Orthophosphate + Malonyl-CoA (R00742, EC 6.4.1.2). Catalysed by acetyl-CoA carboxylase, biotin carboxylase subunit: accC (KMZ68_12510); acetyl-CoA carboxylase carboxyl transferase subunit alpha: KMZ68_25155; acetyl-CoA carboxylase carboxyl transferase subunit beta: accD (KMZ68_00400); acetyl-CoA carboxylase biotin carboxyl carrier protein: accB (KMZ68_12515).
(S)-Methylmalonyl-CoA => (R)-Methylmalonyl-CoA. (R)-Methylmalonyl-CoA <=> (S)-Methylmalonyl-CoA (R02765, EC 5.1.99.1). Catalysed by methylmalonyl-CoA/ethylmalonyl-CoA epimerase: mce (KMZ68_14975).
(R)-Methylmalonyl-CoA <=> Succinyl-CoA (R00833, EC 5.4.99.2). Catalysed by methylmalonyl-CoA mutase: scpA (KMZ68_09995), KMZ68_10005.
Acetoacetyl-CoA => Acetyl-CoA. 2 Acetyl-CoA <=> CoA + Acetoacetyl-CoA (R00238, EC 2.3.1.9). Catalysed by acetyl-CoA C-acetyltransferase: KMZ68_03835, KMZ68_07270, KMZ68_09480, KMZ68_11260, KMZ68_11330, KMZ68_16380, KMZ68_19365, KMZ68_22200, KMZ68_23945, KMZ68_25280.
10-Formyltetrahydrofolate => 5,10-Methenyltetrahydrofolate. 5,10-Methenyltetrahydrofolate + H2O <=> 10-Formyltetrahydrofolate + H+ (R01655, EC 3.5.4.9). Catalysed by methylenetetrahydrofolate dehydrogenase (NADP+) / methenyltetrahydrofolate cyclohydrolase: folD (KMZ68_01395).
5,10-Methenyltetrahydrofolate => 5,10-Methylenetetrahydrofolate. 5,10-Methylenetetrahydrofolate + NADP+ <=> 5,10-Methenyltetrahydrofolate + NADPH (R01220, EC 1.5.1.5). Catalysed by methylenetetrahydrofolate dehydrogenase (NADP+) / methenyltetrahydrofolate cyclohydrolase: folD.
5,10-Methylenetetrahydrofolate => 5-Methyltetrahydrofolate. 5-Methyltetrahydrofolate + NAD+ <=> 5,10-Methylenetetrahydrofolate + NADH + H+ (R07168, EC 1.5.1.54). Catalysed by methylenetetrahydrofolate reductase (NADH): metF (KMZ68_23610).
Acetate => Acetyl-CoA. ATP + Acetate + CoA <=> AMP + Diphosphate + Acetyl-CoA (R00235, EC 6.2.1.1). Catalysed by acetyl-CoA synthetase: acs (KMZ68_01260), KMZ68_05545, acsA (KMZ68_07370), KMZ68_11390.
